# External stimuli response > pathogen > defense mechanisms > systemic acquired resistance (SAR) > regulatory protein (NPR1)

Organism: Brassica napus
Source: MapMan bin assignment (PLAZA 5.0)

Genes assigned to this bin (8):
A01p17380 A01p17400 A08p20860 A09p14230 C01p21860 C01p21910 C08p09790 C09p17140

Identifier: 26.9.3.1.1
Parent bin: External stimuli response > pathogen > defense mechanisms > systemic acquired resistance (SAR)
